Organism: Lepeophtheirus salmonis. Proteins placed by automatic annotation (unreviewed entries).

Member: tRNA 4-demethylwyosine synthase (AdoMet-dependent) (EC 4.1.3.44). Genes: LSAA_5599 (A0A0K2TD14)
  N(1)-methylguanosine(37) in tRNA(Phe) + pyruvate + S-adenosyl-L-methionine = 4-demethylwyosine(37) in tRNA(Phe) + 5'-deoxyadenosine + L-methionine + CO2 + H2O [RHEA:36347]
Member: tRNA(Phe) 7-[(3-amino-3-carboxypropyl)-4-demethylwyosine(37)-N(4)]-methyltransferase (EC 2.1.1.282). Genes: LSAA_2203 (A0A7R8CCD2)
  4-demethyl-7-[(3S)-3-amino-3-carboxypropyl]wyosine(37) in tRNA(Phe) + S-adenosyl-L-methionine = 7-[(3S)-3-amino-3-carboxypropyl]wyosine(37) in tRNA(Phe) + S-adenosyl-L-homocysteine + H(+) [RHEA:36635]
Member: tRNA(Phe) {7-[3-amino-3-(methoxycarbonyl)propyl]wyosine(37)-N}-methoxycarbonyltransferase (EC 2.3.1.231); tRNA(Phe) [7-(3-amino-3-carboxypropyl)wyosine(37)-O]-methyltransferase (EC 2.1.1.290). Genes: LSAA_3902 (A0A7R8CI05)
  7-[(3S)-(3-amino-3-methoxycarbonyl)propyl]wyosine(37) in tRNA(Phe) + S-adenosyl-L-methionine + CO2 = wybutosine(37) in tRNA(Phe) + S-adenosyl-L-homocysteine + 2 H(+) [RHEA:37119]
  7-[(3S)-3-amino-3-carboxypropyl]wyosine(37) in tRNA(Phe) + S-adenosyl-L-methionine = 7-[(3S)-(3-amino-3-methoxycarbonyl)propyl]wyosine(37) in tRNA(Phe) + S-adenosyl-L-homocysteine [RHEA:36903]

Pathway: wybutosine-tRNA(Phe) biosynthesis (trna modification) in Lepeophtheirus salmonis.
